Organism: Candidatus Methylomirabilis lanthanidiphila. Proteins placed by automatic annotation (unreviewed entries).

Sub-pathway: D-ribose 5-phosphate from D-ribulose 5-phosphate (non-oxidative stage)
Step 1 of 1: ribose-5-phosphate isomerase (EC 5.3.1.6). Genes: rpiA (MELA_01617, A0A564ZIU4)
  aldehydo-D-ribose 5-phosphate = D-ribulose 5-phosphate [RHEA:14657]

Sub-pathway: D-glyceraldehyde 3-phosphate and beta-D-fructose 6-phosphate from D-ribose 5-phosphate and D-xylulose 5-phosphate (non-oxidative stage)
Step 2 of 3: transaldolase (EC 2.2.1.2). Genes: tal (MELA_00967, A0A564ZH25), tal (MELA_01393, A0A564ZKD4)
  D-sedoheptulose 7-phosphate + D-glyceraldehyde 3-phosphate = D-erythrose 4-phosphate + beta-D-fructose 6-phosphate [RHEA:17053]

Sub-pathway: D-ribulose 5-phosphate from D-glucose 6-phosphate (oxidative stage)
Step 1 of 3: glucose-6-phosphate dehydrogenase (NADP(+)) (EC 1.1.1.49); glucose-6-phosphate dehydrogenase [NAD(P)(+)] (EC 1.1.1.363). Genes: zwf (MELA_01392, A0A564ZJG9)
  D-glucose 6-phosphate + NADP(+) = 6-phospho-D-glucono-1,5-lactone + NADPH + H(+) [RHEA:15841]
Step 2 of 3: 6-phosphogluconolactonase (EC 3.1.1.31). Genes: pgl (MELA_01380, A0A564ZI80)
  6-phospho-D-glucono-1,5-lactone + H2O = 6-phospho-D-gluconate + H(+) [RHEA:12556]

Pathway: pentose phosphate pathway (carbohydrate degradation) in Candidatus Methylomirabilis lanthanidiphila.
